Lipid IV(A) biosynthesis in Helicobacter pullorum MIT 98-5489

Class: Glycolipid biosynthesis. Proteins placed by automatic annotation (unreviewed entries).

Sub-pathway: lipid IV(A) from (3R)-3-hydroxytetradecanoyl-[acyl-carrier-protein] and UDP-N-acetyl-alpha-D-glucosamine
Step 1 of 6: acyl-[acyl-carrier-protein]--UDP-N-acetylglucosamine O-acyltransferase (EC 2.3.1.129). Genes: lpxA (HPMG_00093, C5EX92)
  a (3R)-hydroxyacyl-[ACP] + UDP-N-acetyl-alpha-D-glucosamine = a UDP-3-O-[(3R)-3-hydroxyacyl]-N-acetyl-alpha-D-glucosamine + holo-[ACP] [RHEA:67812]
Step 2 of 6: UDP-3-O-acyl-N-acetylglucosamine deacetylase (EC 3.5.1.108). Genes: lpxC (HPMG_00598, C5EZ26)
  a UDP-3-O-[(3R)-3-hydroxyacyl]-N-acetyl-alpha-D-glucosamine + H2O = a UDP-3-O-[(3R)-3-hydroxyacyl]-alpha-D-glucosamine + acetate [RHEA:67816]
Step 6 of 6: tetraacyldisaccharide 4'-kinase (EC 2.7.1.130). Genes: lpxK (HPMG_00110, C5EXA9)
  a lipid A disaccharide + ATP = a lipid IVA + ADP + H(+) [RHEA:67840]
